A KEGG organism pathway
Organism: Anaerostipes caccae (Prokaryotes > Bacteria > Clostridia > Anaerostipes)
Genes are placed on KEGG's reference pathway by orthology. The organism may not use every step.

Reaction sequence 1:
Step 1: Uracil <=> 5,6-Dihydrouracil. 5,6-Dihydrouracil + NAD+ <=> Uracil + NADH + H+ (R00977, EC 1.3.1.1). Catalysed by dihydropyrimidine dehydrogenase (NAD+) subunit PreT: EYQ97_00715; dihydropyrimidine dehydrogenase (NAD+) subunit PreA: preA (EYQ97_00720).
Step 2: 5,6-Dihydrouracil <=> 3-Ureidopropionate. 5,6-Dihydrouracil + H2O <=> 3-Ureidopropionate (R02269, EC 3.5.2.2). Catalysed by dihydropyrimidinase: hydA (EYQ97_00725), hydA (EYQ97_05570).
Step 3: 3-Ureidopropionate <=> beta-Alanine. 3-Ureidopropionate + H2O <=> beta-Alanine + CO2 + Ammonia (R00905, EC 3.5.1.6). Catalysed by beta-ureidopropionase / N-carbamoyl-L-amino-acid hydrolase: EYQ97_00740.
Step 4: New starting compound: Thymine => (R)-5,6-Dihydrothymine. (R)-5,6-Dihydrothymine + NAD+ <=> Thymine + NADH + H+ (R11026, EC 1.3.1.1). Catalysed by dihydropyrimidine dehydrogenase (NAD+) subunit PreT: EYQ97_00715; dihydropyrimidine dehydrogenase (NAD+) subunit PreA: preA.
Step 5: (R)-5,6-Dihydrothymine => (R)-3-Ureidoisobutyrate. (R)-5,6-Dihydrothymine + H2O <=> (R)-3-Ureidoisobutyrate (R03055, EC 3.5.2.2). Catalysed by dihydropyrimidinase: hydA.
Step 6: (R)-3-Ureidoisobutyrate => (R)-3-Amino-2-methylpropanoate. (R)-3-Ureidoisobutyrate + H2O <=> (R)-3-Amino-2-methylpropanoate + CO2 + Ammonia (R04666, EC 3.5.1.6). Catalysed by beta-ureidopropionase / N-carbamoyl-L-amino-acid hydrolase: EYQ97_00740.

Further reactions:
* Propanoyl-CoA <=> Propenoyl-CoA. Electron-transferring flavoprotein + Propanoyl-CoA <=> Reduced electron-transferring flavoprotein + Propenoyl-CoA (R04432, EC 1.3.8.1). Catalysed by butyryl-CoA dehydrogenase: EYQ97_00770, EYQ97_06795, EYQ97_07925, EYQ97_11665, EYQ97_11995.
* beta-Alanine => Pantothenate. ATP + (R)-Pantoate + beta-Alanine <=> AMP + Diphosphate + Pantothenate (R02473, EC 6.3.2.1). Catalysed by pantoate--beta-alanine ligase: EYQ97_01400.
* L-Aspartate => beta-Alanine. L-Aspartate <=> beta-Alanine + CO2 (R00489, EC 4.1.1.11). Catalysed by aspartate 1-decarboxylase: EYQ97_01405.
* 3-Aminopropanal => beta-Alanine. 3-Aminopropanal + NAD+ + H2O <=> beta-Alanine + NADH + H+ (R00904, EC 1.2.1.3). Catalysed by aldehyde dehydrogenase (NAD+): EYQ97_08690.
* 4-Aminobutyraldehyde => 4-Aminobutanoate. 4-Aminobutyraldehyde + NAD+ + H2O <=> 4-Aminobutanoate + NADH + H+ (R02549, EC 1.2.1.3). Catalysed by aldehyde dehydrogenase (NAD+): EYQ97_08690.

This pathway is beta-Alanine metabolism - Anaerostipes caccae.
KEGG pathway acac00410
Class: Metabolism > Metabolism of other amino acids

Modules complete in this genome:
* Pyrimidine degradation, uracil => beta-alanine, thymine => 3-aminoisobutanoate (M00046)
